Glycerophospholipid metabolism - Mycoplasma wenyonii
KEGG pathway mwe00564
Organism: Mycoplasma wenyonii (Prokaryotes > Bacteria > Mycoplasmatota > Mycoplasma)
Projected from a reference pathway through KEGG orthologs, so not all of it need apply to this organism.
Class: Metabolism > Lipid metabolism

Reactions
* Phosphatidate => CDP-diacylglycerol. CTP + Phosphatidate <=> Diphosphate + CDP-diacylglycerol (R01799, EC 2.7.7.41). Catalysed by phosphatidate cytidylyltransferase: WEN_00435.
* Phosphatidylglycerol => Cardiolipin. 2 Phosphatidylglycerol <=> Cardiolipin + Glycerol (R07390, EC 2.7.8.-). Catalysed by cardiolipin synthase A/B: WEN_00065.
